Citric Acid Cycle in Acinetobacter beijerinckii CIP 110307
Subsystem of EMBL GEMs Acinetobacter beijerinckii CIP 110307, a genome-scale metabolic model of Acinetobacter beijerinckii CIP 110307. It holds 13 reactions and 19 genes.
The model file names no subsystems; reactions are grouped by the subsystem or pathway that their identifiers have in BiGG, VMH, KEGG or MetaCyc, so a group may be only a fragment of its pathway.

1. Oxoglutarate dehydrogenase (dihydrolipoamide S-succinyltransferase) (AKGDb), EC 2.3.1.61
   CoA + S Succinyldihydrolipoamide => Succinyl-CoA + Dihydrolipoamide  (cytosol)
   Genes: odhB

2. Succinyl-CoA synthetase (ADP-forming) (SUCOAS), EC 6.2.1.5
   ATP + CoA + Succinate <=> ADP + Phosphate + Succinyl-CoA  (cytosol)
   Genes: sucC and sucD

3. Fumarase (FUM), EC 4.2.1.2
   Fumarate + H2O <=> L-Malate  (cytosol)
   Genes: fumC or F933_RS06470

4. Malate dehydrogenase (MDH), EC 1.1.1.37
   L-Malate + NAD+ <=> H+ + NADH + Oxaloacetate  (cytosol)
   Genes: F933_RS11550

5. Citrate synthase (CS), EC 2.3.3.3
   Acetyl-CoA + H2O + Oxaloacetate => Citrate + CoA + H+  (cytosol)
   Genes: gltA

6. Aconitase (ACONT), EC 4.2.1.3
   Citrate <=> Isocitrate  (cytosol)
   Genes: F933_RS03930 or acnA

7. Aconitase (half-reaction B, Isocitrate hydro-lyase) (ACONTb), EC 4.2.1.3
   Cis-Aconitate + H2O <=> Isocitrate  (cytosol)
   Genes: F933_RS03930 or acnA

8. Isocitrate dehydrogenase (NADP) (ICDHyr), EC 1.1.1.42
   Isocitrate + NADP+ <=> 2-Oxoglutarate + CO2 + NADPH  (cytosol)
   Genes: icd or F933_RS15795

9. 2-Oxogluterate dehydrogenase (AKGDH), EC 2.3.1.61
   2-Oxoglutarate + CoA + NAD+ => CO2 + NADH + Succinyl-CoA  (cytosol)
   Genes: odhB and F933_RS13085 and lpdA

10. Aconitase (half-reaction A, Citrate hydro-lyase) (ACONTa), EC 4.2.1.3
   Citrate <=> Cis-Aconitate + H2O  (cytosol)
   Genes: F933_RS03930 or acnA

11. Malate dehydrogenase (ubiquinone 8 as acceptor) (MDH2)
   L-Malate + Ubiquinone-8 => Oxaloacetate + Ubiquinol-8  (cytosol)
   Genes: mqo

12. Malate dehydrogenase (menaquinone 8 as acceptor) (MDH3)
   L-Malate + Menaquinone 8 => Menaquinol 8 + Oxaloacetate  (cytosol)
   Genes: mqo

13. Succinate dehydrogenase (SUCD1), EC 1.3.5.1
   FADH2 + Fumarate => FAD + Succinate  (cytosol)
   Genes: F933_RS02725 or (F933_RS13080 and sdhA and sdhD and sdhC)